Gut microbiome atlas model msp_1652: Benzoate degradation
Organism: unclassified Intestinimonas (metagenomic species pangenome msp_1652)
4 reactions.
The model file names no subsystems; reactions are grouped by the subsystem or pathway that their identifiers have in BiGG, VMH, KEGG or MetaCyc, so a group may be only a fragment of its pathway.

1. 4-hydroxybenzoate,NADPH:oxygen oxidoreductase (1-hydroxylating, (rxn00963), EC 1.14.13.64
   NADPH + O2 + 2 H+ + 4-Hydroxybenzoate => H2O + NADP + CO2 + Quinol  (cytosol)

2. (S)-3-Hydroxybutanoyl-CoA:NADP+ oxidoreductase (rxn01452), EC 1.1.1.157
   NADPH + H+ + Acetoacetyl-CoA => NADP + (S)-3-Hydroxybutyryl-CoA  (cytosol)

3. Glutaconyl-1-CoA carboxy-lyase (rxn02169), EC 4.1.1.70
   H+ + Glutaconyl-1-CoA => CO2 + Crotonyl-CoA  (cytosol)

4. 4-Carboxymuconolactone carboxy-lyase (rxn02483), EC 4.1.1.44
   H+ + 4-Carboxymuconolactone <=> CO2 + 3-oxoadipate-enol-lactone  (cytosol)